Cell cycle organisation > DNA replication > elongation > single-stranded-DNA binding RPA complex > component RPA2
Chara braunii, MapMan bin assignment (PLAZA 5.0)

Identifier: 13.2.3.5.2
Parent bin: Cell cycle organisation > DNA replication > elongation > single-stranded-DNA binding RPA complex

Genes assigned to this bin (1):
- CBR_g17098
